# Manes.06G012800 targets

Organism: Manihot esculenta
Source: PlantRegMap
Method: promoter motif matches that lie in conserved elements or pass the FunTFBS conservation filter

Targets with a functional binding site (FunTFBS) (7):
Manes.01G127200, Manes.02G038200, Manes.05G003200, Manes.06G135200, Manes.08G043600, Manes.09G171700, Manes.16G042800

Targets with a motif in a conserved element (100):
Manes.01G052500, Manes.01G082600, Manes.01G142800, Manes.01G159500, Manes.01G174700, Manes.01G196700, Manes.01G215600, Manes.01G225600, Manes.01G245800, Manes.01G267600, Manes.02G016200, Manes.02G016400, Manes.02G025600, Manes.02G048800, Manes.02G070700, Manes.02G146000, Manes.02G146500, Manes.02G149000, Manes.02G151000, Manes.02G158900, Manes.02G179700, Manes.03G005600, Manes.03G068800, Manes.03G111500, Manes.03G117000,
Manes.03G174200, Manes.03G184100, Manes.04G008400, Manes.04G029500, Manes.04G036900, Manes.04G064200, Manes.04G091800, Manes.04G138900, Manes.05G010400, Manes.05G039100, Manes.05G066000, Manes.05G136500, Manes.05G177900, Manes.05G188800, Manes.05G191500, Manes.05G198300, Manes.06G069300, Manes.06G086000, Manes.06G086100, Manes.06G147200, Manes.07G066200, Manes.07G083800, Manes.07G101700, Manes.07G111100, Manes.07G128500,
Manes.07G134600, Manes.08G096900, Manes.08G103100, Manes.09G151100, Manes.09G177600, Manes.09G185900, Manes.10G008900, Manes.10G101400, Manes.10G101500, Manes.11G019100, Manes.11G075100, Manes.11G112900, Manes.11G135900, Manes.12G006700, Manes.12G025400, Manes.12G029200, Manes.12G044400, Manes.12G065000, Manes.12G091200, Manes.12G093900, Manes.12G103500, Manes.12G125500, Manes.12G133900, Manes.13G008900, Manes.13G018500,
Manes.13G023100, Manes.13G042800, Manes.13G049300, Manes.13G066400, Manes.13G075500, Manes.13G093700, Manes.13G130300, Manes.14G073700, Manes.14G095200, Manes.14G101400, Manes.14G106500, Manes.14G132600, Manes.15G039300, Manes.15G114000, Manes.16G115300, Manes.16G133700, Manes.17G059300, Manes.17G098700, Manes.17G104400, Manes.17G107000, Manes.17G118100, Manes.18G005400, Manes.18G092500, Manes.S089900, Manes.S093300
